A KEGG organism pathway
Organism: Sandaracinus amylolyticus (Prokaryotes > Bacteria > Myxococcota > Sandaracinus)
Derived from the reference map by orthology, which does not show that the pathway is active here.

## Reaction sequence 1
1) Acetyl-CoA + Oxaloacetate <=> Citrate. Citrate + CoA <=> Acetyl-CoA + H2O + Oxaloacetate (R00351, EC 2.3.3.1). Catalysed by citrate synthase: DB32_001770, DB32_006309, DB32_006310.
2) Citrate <=> cis-Aconitate. Citrate <=> cis-Aconitate + H2O (R01325, EC 4.2.1.3). Catalysed by aconitate hydratase: DB32_003399.
3) cis-Aconitate <=> Isocitrate. Isocitrate <=> cis-Aconitate + H2O (R01900, EC 4.2.1.3). Catalysed by aconitate hydratase: DB32_003399.
4) Isocitrate => Glyoxylate. Isocitrate <=> Succinate + Glyoxylate (R00479, EC 4.1.3.1). Catalysed by isocitrate/methylisocitrate lyase: DB32_008664.
5) Acetyl-CoA + Glyoxylate <=> (S)-Malate. (S)-Malate + CoA <=> Acetyl-CoA + H2O + Glyoxylate (R00472, EC 2.3.3.9). Catalysed by malate synthase: DB32_008663.
6) (S)-Malate <=> Oxaloacetate. (S)-Malate + NAD+ <=> Oxaloacetate + NADH + H+ (R00342, EC 1.1.1.37). Catalysed by malate dehydrogenase: DB32_003679.

## Further reactions
  Acetyl-CoA => Acetoacetyl-CoA. 2 Acetyl-CoA <=> CoA + Acetoacetyl-CoA (R00238, EC 2.3.1.9). Catalysed by acetyl-CoA C-acetyltransferase: DB32_000278, DB32_001564, DB32_004176, DB32_008463.
  Propanoyl-CoA => (S)-Methylmalonyl-CoA. ATP + Propanoyl-CoA + HCO3- <=> ADP + Orthophosphate + (S)-Methylmalonyl-CoA (R01859, EC 6.4.1.3). Catalysed by propionyl-CoA carboxylase beta subunit: DB32_004905.
  (R)-Methylmalonyl-CoA <=> Succinyl-CoA (R00833, EC 5.4.99.2). Catalysed by methylmalonyl-CoA mutase: DB32_003976, DB32_003977.
  2-Phosphoglycolate => Glycolate. 2-Phosphoglycolate + H2O <=> Glycolate + Orthophosphate (R01334, EC 3.1.3.18). Catalysed by phosphoglycolate phosphatase: DB32_006969.
  Glycolate + Oxygen <=> Glyoxylate + Hydrogen peroxide (R00475, EC 1.1.3.15). Catalysed by glycolate dehydrogenase FAD-linked subunit: DB32_006650.
  Hydrogen peroxide => Oxygen. 2 Hydrogen peroxide <=> Oxygen + 2 H2O (R00009, EC 1.11.1.6). Catalysed by catalase: DB32_001550.
  Glyoxylate + L-Glutamate => 2-Oxoglutarate + Glycine. Glycine + 2-Oxoglutarate <=> Glyoxylate + L-Glutamate (R00372, EC 2.6.1.44). Catalysed by alanine-glyoxylate transaminase / serine-glyoxylate transaminase / serine-pyruvate transaminase: DB32_002085, DB32_007915.
  Glyoxylate => Glycine. L-Alanine + Glyoxylate <=> Pyruvate + Glycine (R00369, EC 2.6.1.44). Catalysed by alanine-glyoxylate transaminase / serine-glyoxylate transaminase / serine-pyruvate transaminase: DB32_002085, DB32_007915.
  Glycine => L-Serine. 5,10-Methylenetetrahydrofolate + Glycine + H2O <=> Tetrahydrofolate + L-Serine (R00945, EC 2.1.2.1). Catalysed by glycine hydroxymethyltransferase: DB32_004249.
  L-Serine + Glyoxylate <=> Hydroxypyruvate + Glycine (R00588, EC 2.6.1.45). Catalysed by alanine-glyoxylate transaminase / serine-glyoxylate transaminase / serine-pyruvate transaminase: DB32_002085, DB32_007915.
  Hydroxypyruvate => D-Glycerate. D-Glycerate + NAD+ <=> Hydroxypyruvate + NADH + H+ (R01388, EC 1.1.1.26). Catalysed by glyoxylate reductase: DB32_008550.
  Glycine => Ammonia. Glycine + Tetrahydrofolate + NAD+ <=> 5,10-Methylenetetrahydrofolate + Ammonia + CO2 + NADH + H+ (R01221, EC 1.4.1.27). Catalysed by glycine cleavage system P protein (glycine dehydrogenase) subunit 1: DB32_005158; glycine cleavage system P protein (glycine dehydrogenase) subunit 2: DB32_008691; dihydrolipoyl dehydrogenase: DB32_005885; glycine cleavage system T protein (aminomethyltransferase): DB32_005156; glycine cleavage system H protein: DB32_005157.
  Glycolate => Glyoxylate. Glycolate + Acceptor <=> Glyoxylate + Reduced acceptor (R00476, EC 1.1.99.14). Catalysed by glycolate dehydrogenase FAD-linked subunit: DB32_006650.
  Glycolate <=> Glyoxylate. Glycolate + NAD+ <=> Glyoxylate + NADH + H+ (R00717, EC 1.1.1.26). Catalysed by glyoxylate reductase: DB32_008550.
  L-Glutamate => L-Glutamine. ATP + L-Glutamate + Ammonia <=> ADP + Orthophosphate + L-Glutamine (R00253, EC 6.3.1.2). Catalysed by glutamine synthetase: DB32_002824.
  L-Glutamine + 2-Oxoglutarate => L-Glutamate. 2 L-Glutamate + 2 Oxidized ferredoxin <=> L-Glutamine + 2-Oxoglutarate + 2 Reduced ferredoxin + 2 H+ (R00021, EC 1.4.7.1). Catalysed by glutamate synthase (ferredoxin): DB32_006108.
  D-Glycerate => 2-Phospho-D-glycerate. D-Glycerate + ATP <=> 2-Phospho-D-glycerate + ADP (R08572, EC 2.7.1.165). Catalysed by glycerate 2-kinase: DB32_003403.
  Acetate => Acetyl-CoA. ATP + Acetate + CoA <=> AMP + Diphosphate + Acetyl-CoA (R00235, EC 6.2.1.1). Catalysed by acetyl-CoA synthetase: DB32_007268.
  4-Hydroxy-2-oxoglutarate <=> Pyruvate + Glyoxylate (R00470, EC 4.1.3.42). Catalysed by 2-dehydro-3-deoxyphosphogluconate aldolase / (4S)-4-hydroxy-2-oxoglutarate aldolase: DB32_007877.
  N-Formylderivatives => Formate. 10-Formyltetrahydrofolate + H2O <=> Formate + Tetrahydrofolate (R00944, EC 3.5.1.10). Catalysed by formyltetrahydrofolate deformylase: DB32_000409.

The pathway described above: Glyoxylate and dicarboxylate metabolism - Sandaracinus amylolyticus
KEGG pathway samy00630
Class: Metabolism > Carbohydrate metabolism

## Modules complete in this genome
  Glyoxylate cycle (M00012)
  Glycine cleavage system (M00621)
